A KEGG organism pathway
Organism: Cytobacillus dafuensis (Prokaryotes > Bacteria > Bacilli > Cytobacillus)
Genes are placed on KEGG's reference pathway by orthology. The organism may not use every step.
Only part of this genome's gene assignments is listed here.

## Genes
  cwlD (FSZ17_00915): N-acetylmuramoyl-L-alanine amidase CwlD [K01448; EC 3.5.1.28]
  FSZ17_16670: SH3 domain-containing protein [K01448; EC 3.5.1.28]
  FSZ17_19860: LysM peptidoglycan-binding domain-containing protein [K01448; EC 3.5.1.28]
  FSZ17_21025: N-acetylmuramoyl-L-alanine amidase [K01448; EC 3.5.1.28]
  FSZ17_21420: SH3 domain-containing protein [K01448; EC 3.5.1.28]
  mprF (FSZ17_11155): phosphatidylglycerol lysyltransferase [K14205; EC 2.3.2.3]
  FSZ17_08700: L,D-transpeptidase [K19236]
  FSZ17_15560: L,D-transpeptidase [K19236]

This pathway is Cationic antimicrobial peptide (CAMP) resistance - Cytobacillus dafuensis.
KEGG pathway bda01503
Class: Human Diseases > Drug resistance: antimicrobial

Cationic antimicrobial peptides (CAMPs) play an important role in host defense against microbial infection and are key components of the innate immune response. These are found among all classes of life ranging from prokaryotes to humans. In addition to the natural peptides, thousands of synthetic variants have been produced. CAMPs weaken the integrity of the bacterial inner and outer membranes and subsequently kill bacterial cells. On the other hand, bacteria have developed a number of mechanisms against CAMPs. These resistance mechanisms include decreased affinity to CAMPs by substitution of anionic cell surface constituents with cationic molecules; biosynthesis and crosslinking of cell envelope components; external trapping mechanisms that bind or neutralize the CAMPs by direct secretion of proteins, or the release of CAMPs binding molecules from the host cell surface; membrane efflux pumps; and production of peptidases.
